Organism: Mycobacterium timonense. Proteins placed by automatic annotation (unreviewed entries).

Sub-pathway: dimethylallyl diphosphate from (2E)-4-hydroxy-3-methylbutenyl diphosphate
Step 1 of 1: 4-hydroxy-3-methylbut-2-enyl diphosphate reductase (EC 1.17.7.4). Genes: ispH1 (MTIM_06220, A0A7I9Z1K6)
  isopentenyl diphosphate + 2 oxidized [2Fe-2S]-[ferredoxin] + H2O = (2E)-4-hydroxy-3-methylbut-2-enyl diphosphate + 2 reduced [2Fe-2S]-[ferredoxin] + 2 H(+) [RHEA:24488]
  dimethylallyl diphosphate + 2 oxidized [2Fe-2S]-[ferredoxin] + H2O = (2E)-4-hydroxy-3-methylbut-2-enyl diphosphate + 2 reduced [2Fe-2S]-[ferredoxin] + 2 H(+) [RHEA:24825]

Pathway: dimethylallyl diphosphate biosynthesis (isoprenoid biosynthesis) in Mycobacterium timonense.
